NAD metabolism in Enterococcus gilvus ATCC BAA 350
Subsystem of AGORA2 Enterococcus gilvus ATCC BAA 350, a genome-scale metabolic model of Enterococcus gilvus ATCC BAA 350, version 2.01. It holds 11 reactions and 10 genes.

1. NAD Kinase, EC 2.7.1.23
   ATP + NAD+ -> ADP + H+ + NADP+  (cytosol)
   Genes: UKC_RS15520

2. NAD kinase (dTTP), EC 2.7.1.23
   dTTP + NAD+ -> dTDP + H+ + NADP+  (cytosol)
   Genes: UKC_RS15520

3. nicotinamide-nucleotide adenylyltransferase, EC 2.7.7.1, 2.7.7.18
   ATP + H+ + NMN -> NAD+ + Diphosphate  (cytosol)
   Genes: UKC_RS04410

4. Purine-Nucleoside Phosphorylase, EC 2.4.2.-, 2.4.2.1
   phosphate + N-Ribosylnicotinamide <-> H+ + Nicotinamide + alpha-D-Ribose 1-phosphate  (cytosol)
   Genes: UKC_RS06040 or UKC_RS10490 or UKC_RS06035

5. nicotinamidase, EC 3.5.1.19
   H2O + Nicotinamide -> Nicotinate + Ammonium  (cytosol)
   Genes: UKC_RS06840

6. NAPRTase, EC 2.4.2.11
   H+ + Nicotinate + 5-Phospho-alpha-D-ribose 1-diphosphate -> Nicotinate D-ribonucleotide + Diphosphate  (cytosol)
   Genes: UKC_RS09195

7. Nicotinate-Nucleotide Adenylyltransferase, EC 2.7.7.1, 2.7.7.18
   ATP + H+ + Nicotinate D-ribonucleotide -> Deamino-NAD+ + Diphosphate  (cytosol)
   Genes: UKC_RS10150

8. NAD synthase (nh3), EC 6.3.1.5, 6.3.5.1
   ATP + Deamino-NAD+ + Ammonium -> AMP + H+ + NAD+ + Diphosphate  (cytosol)
   Genes: UKC_RS09200

9. Nicotinate-nucleotide dimethylbenzimidazole phosphoribosyltransferase, EC 2.4.2.21
   5,6-Dimethylbenzimidazole + Nicotinate D-ribonucleotide -> N1-(5-Phospho-alpha-D-ribosyl)-5,6-dimethylbenzimidazole + H+ + Nicotinate  (cytosol)

10. nucleotide phosphatase, EC 2.4.2.1
   H+ + Nicotinate + alpha-D-Ribose 1-phosphate <-> Nicotinate D-ribonucleoside + phosphate  (cytosol)
   Genes: UKC_RS10490 or UKC_RS06035 or UKC_RS06040

11. Nicotinate D-Ribonucleotide Phosphohydrolase, EC 3.1.3.-, 3.1.3.5
   H2O + Nicotinate D-ribonucleotide -> Nicotinate D-ribonucleoside + phosphate  (cytosol)
   Genes: UKC_RS17575